# Dnajc16
Organism: Rattus norvegicus (translated from human by orthology)
Evidence: text mining, prediction, high-throughput screens or automatic expansion of pathway diagrams; not curated as such by hand
Identifier: Q5FVM7
Protein name: DnaJ homolog subfamily C member 16

Text-mined or predicted regulation:
Mitf regulates transcription of Dnajc16 [PAZAR, DoRothEA confidence D; PMID 21258399]
Transcription factors without a cited paper, each regulates transcription of Dnajc16: A0A8I5ZMQ8, Egr1, Fos [PAZAR, DoRothEA confidence D]; Foxa1 [JASPAR, PAZAR, DoRothEA confidence C]; Foxj2 [JASPAR, ReMap, DoRothEA confidence C]; Max [ENCODE-proximal]; Sp2 [ReMap, DoRothEA confidence D]